IMP biosynthesis via de novo pathway in Digitaria exilis

Class: Purine metabolism. Proteins placed by automatic annotation (unreviewed entries).

Sub-pathway: IMP from 5-formamido-1-(5-phospho-D-ribosyl)imidazole-4-carboxamide
Step 1 of 1: IMP cyclohydrolase (EC 3.5.4.10); phosphoribosylaminoimidazolecarboxamide formyltransferase (EC 2.1.2.3). Genes: HU200_056189 (A0A835AM29), HU200_034033 (A0A835BKF3), HU200_010335 (A0A835FI08), HU200_004995 (A0A835KRS0)
  IMP + H2O = 5-formamido-1-(5-phospho-D-ribosyl)imidazole-4-carboxamide [RHEA:18445]
  (6R)-10-formyltetrahydrofolate + 5-amino-1-(5-phospho-beta-D-ribosyl)imidazole-4-carboxamide = 5-formamido-1-(5-phospho-D-ribosyl)imidazole-4-carboxamide + (6S)-5,6,7,8-tetrahydrofolate [RHEA:22192]

Sub-pathway: N(1)-(5-phospho-D-ribosyl)glycinamide from 5-phospho-alpha-D-ribose 1-diphosphate
Step 1 of 2: amidophosphoribosyltransferase (EC 2.4.2.14). Genes: HU200_026269 (A0A835EVQ3), HU200_024419 (A0A835EW18), HU200_002688 (A0A835FZ58), HU200_004581 (A0A835KTE7)
  5-phospho-beta-D-ribosylamine + L-glutamate + diphosphate = 5-phospho-alpha-D-ribose 1-diphosphate + L-glutamine + H2O [RHEA:14905]
Step 2 of 2: phosphoribosylamine--glycine ligase (EC 6.3.4.13). Genes: HU200_059526 (A0A835AE34), HU200_026016 (A0A835EUT2), HU200_004837 (A0A835FS80), HU200_019847 (A0A835KHP5)
  5-phospho-beta-D-ribosylamine + glycine + ATP = N(1)-(5-phospho-beta-D-ribosyl)glycinamide + ADP + phosphate + H(+) [RHEA:17453]

Sub-pathway: N(2)-formyl-N(1)-(5-phospho-D-ribosyl)glycinamide from N(1)-(5-phospho-D-ribosyl)glycinamide (10-formyl THF route)
Step 1 of 1: phosphoribosylglycinamide formyltransferase 1 (EC 2.1.2.2). Genes: HU200_009328 (A0A835KQX6)
  N(1)-(5-phospho-beta-D-ribosyl)glycinamide + (6R)-10-formyltetrahydrofolate = N(2)-formyl-N(1)-(5-phospho-beta-D-ribosyl)glycinamide + (6S)-5,6,7,8-tetrahydrofolate + H(+) [RHEA:15053]

Sub-pathway: 5-amino-1-(5-phospho-D-ribosyl)imidazole from N(2)-formyl-N(1)-(5-phospho-D-ribosyl)glycinamide
Step 1 of 2: phosphoribosylformylglycinamidine synthase (EC 6.3.5.3). Genes: HU200_025668 (A0A835C8V3), HU200_048232 (A0A835E9L7), HU200_014550 (A0A835FBJ8), HU200_003670 (A0A835FVZ5)
  N(2)-formyl-N(1)-(5-phospho-beta-D-ribosyl)glycinamide + L-glutamine + ATP + H2O = 2-formamido-N(1)-(5-O-phospho-beta-D-ribosyl)acetamidine + L-glutamate + ADP + phosphate + H(+) [RHEA:17129]
Step 2 of 2: phosphoribosylformylglycinamidine cyclo-ligase (EC 6.3.3.1). Genes: HU200_020684 (A0A835F0Y2)
  2-formamido-N(1)-(5-O-phospho-beta-D-ribosyl)acetamidine + ATP = 5-amino-1-(5-phospho-beta-D-ribosyl)imidazole + ADP + phosphate + H(+) [RHEA:23032]

Sub-pathway: 5-amino-1-(5-phospho-D-ribosyl)imidazole-4-carboxylate from 5-amino-1-(5-phospho-D-ribosyl)imidazole (carboxylase route)
Step 1 of 1: phosphoribosylaminoimidazole carboxylase (EC 4.1.1.21). Genes: HU200_055884 (A0A835AFM2), HU200_030881 (A0A835ERQ7)
  5-amino-1-(5-phospho-D-ribosyl)imidazole-4-carboxylate + H(+) = 5-amino-1-(5-phospho-beta-D-ribosyl)imidazole + CO2 [RHEA:10792]

Sub-pathway: 5-amino-1-(5-phospho-D-ribosyl)imidazole-4-carboxamide from 5-amino-1-(5-phospho-D-ribosyl)imidazole-4-carboxylate
Step 1 of 2: phosphoribosylaminoimidazolesuccinocarboxamide synthase (EC 6.3.2.6). Genes: HU200_037801 (A0A835EIR7), HU200_001090 (A0A835FYC3)
  5-amino-1-(5-phospho-D-ribosyl)imidazole-4-carboxylate + L-aspartate + ATP = (2S)-2-[5-amino-1-(5-phospho-beta-D-ribosyl)imidazole-4-carboxamido]succinate + ADP + phosphate + 2 H(+) [RHEA:22628]
Step 2 of 2: adenylosuccinate lyase (EC 4.3.2.2). Genes: HU200_044869 (A0A835B2U0), HU200_023001 (A0A835C6H7)
  N(6)-(1,2-dicarboxyethyl)-AMP = fumarate + AMP [RHEA:16853]
  (2S)-2-[5-amino-1-(5-phospho-beta-D-ribosyl)imidazole-4-carboxamido]succinate = 5-amino-1-(5-phospho-beta-D-ribosyl)imidazole-4-carboxamide + fumarate [RHEA:23920]

Not placed at a step:
Other members. Genes: HU200_019458 (A0A835F375)
